EMBL GEMs Defluviitoga tunisiensis: Methylglyoxal Metabolism
Organism: Defluviitoga tunisiensis
4 reactions and 5 genes.
The model file names no subsystems; reactions are grouped by the subsystem or pathway that their identifiers have in BiGG, VMH, KEGG or MetaCyc, so a group may be only a fragment of its pathway.

1. Methylglyoxal synthase (MGSA), EC 4.2.3.3
   Dihydroxyacetone phosphate → Methylglyoxal + Phosphate  (cytosol)
   Genes: WP_045087674.1 (can also be spontaneous)

2. Aldose reductase (methylglyoxal) (ALR2), EC 1.1.1.-
   H+ + Methylglyoxal + NADPH → Acetol + NADP+  (cytosol)
   Genes: WP_045087450.1 or ACZ5LC_RS06630 [WP_045088345_1]

3. Lactoylglutathione lyase (LGTHL), EC 4.4.1.5
   Reduced glutathione + Methylglyoxal → (R)-S-Lactoylglutathione  (cytosol)
   Genes: WP_084217204.1

4. Hydroxyacylglutathione hydrolase (GLYOX), EC 3.1.2.6
   H2O + (R)-S-Lactoylglutathione → Reduced glutathione + H+ + D-Lactate  (cytosol)
   Genes: WP_084217210.1

Genes: WP_045087450.1, ACZ5LC_RS06630, WP_084217210.1, WP_084217204.1, WP_045087674.1